(R)-noradrenaline biosynthesis in Chloropsis cyanopogon

Class: Catecholamine biosynthesis. Proteins placed by automatic annotation (unreviewed entries).

Sub-pathway: (R)-noradrenaline from dopamine
Step 1 of 1: dopamine beta-monooxygenase (EC 1.14.17.1). Genes: Dbh (CHLCYA_R10992, A0A852ANG7)
  dopamine + 2 L-ascorbate + O2 = (R)-noradrenaline + 2 monodehydro-L-ascorbate radical + H2O [RHEA:19117]
